A KEGG organism pathway
Organism: Nocardia terpenica (Prokaryotes > Bacteria > Actinomycetota > Nocardia)
The steps and any description are KEGG's general ones. This genome's genes are matched to them by orthology.

## Reaction sequence 1
1. Choline => Betaine aldehyde. Choline + Acceptor <=> Betaine aldehyde + Reduced acceptor (R01025, EC 1.1.99.1). Catalysed by choline dehydrogenase: betA (CRH09_17805). Alternatively: Choline + Oxygen <=> Betaine aldehyde + Hydrogen peroxide (R01022, EC 1.1.3.17). Catalysed by choline oxidase: CRH09_09050.
2. Betaine aldehyde => Betaine. Betaine aldehyde + NAD+ + H2O <=> Betaine + NADH + 2 H+ (R02565, EC 1.2.1.8). Catalysed by betaine-aldehyde dehydrogenase: CRH09_07655, CRH09_09040, CRH09_26110. Alternatively: Betaine aldehyde + NADP+ + H2O <=> Betaine + NADPH + 2 H+ (R02566, EC 1.2.1.8). Catalysed by betaine-aldehyde dehydrogenase: CRH09_07655, CRH09_09040, CRH09_26110. Alternatively: Betaine aldehyde + Oxygen + H2O <=> Betaine + Hydrogen peroxide (R08211, EC 1.1.3.17). Catalysed by choline oxidase: CRH09_09050.

## Reaction sequence 2
1. L-Methionine => S-Adenosyl-L-methionine. Orthophosphate + Diphosphate + S-Adenosyl-L-methionine <=> ATP + L-Methionine + H2O (R00177, EC 2.5.1.6). Catalysed by S-adenosylmethionine synthetase: CRH09_22435.
2. S-Adenosyl-L-methionine => S-Adenosyl-L-homocysteine. S-Adenosyl-L-methionine + DNA cytosine <=> S-Adenosyl-L-homocysteine + 5-Methylcytosine in DNA (R04858, EC 2.1.1.37). Catalysed by DNA (cytosine-5)-methyltransferase 1: CRH09_01090, CRH09_01595, CRH09_30515.
3. S-Adenosyl-L-homocysteine => L-Homocysteine. S-Adenosyl-L-homocysteine + H2O <=> Adenosine + L-Homocysteine (R00192, EC 3.13.2.1). Catalysed by adenosylhomocysteinase: CRH09_27555, CRH09_32585.
4. L-Serine + L-Homocysteine => L-Cystathionine. L-Serine + L-Homocysteine <=> L-Cystathionine + H2O (R01290, EC 4.2.1.22). Catalysed by cystathionine beta-synthase: CRH09_34210, CRH09_34605.

## Reaction sequence 3 (genes listed for only part of it)
1. Tetrahydrofolate <=> 5,10-Methylenetetrahydrofolate. 5,10-Methylenetetrahydrofolate + Glycine + H2O <=> Tetrahydrofolate + L-Serine (R00945, EC 2.1.2.1). Catalysed by glycine hydroxymethyltransferase: CRH09_34040.
2. 5,10-Methylenetetrahydrofolate <=> 5,10-Methenyltetrahydrofolate. 5,10-Methylenetetrahydrofolate + NADP+ <=> 5,10-Methenyltetrahydrofolate + NADPH (R01220, EC 1.5.1.5). Catalysed by methylenetetrahydrofolate dehydrogenase (NADP+) / methenyltetrahydrofolate cyclohydrolase: CRH09_16900.
3. 5,10-Methenyltetrahydrofolate <=> 10-Formyltetrahydrofolate. 5,10-Methenyltetrahydrofolate + H2O <=> 10-Formyltetrahydrofolate + H+ (R01655, EC 3.5.4.9). Catalysed by methylenetetrahydrofolate dehydrogenase (NADP+) / methenyltetrahydrofolate cyclohydrolase: CRH09_16900; methenyltetrahydrofolate cyclohydrolase: CRH09_16915.
4. 10-Formyltetrahydrofolate <=> Tetrahydrofolate. Reaction R00943. No gene is listed for this step.

## Further reactions
* Tetrahydrofolate + N,N-Dimethylglycine => 5,10-Methylenetetrahydrofolate + Sarcosine. N,N-Dimethylglycine + Tetrahydrofolate + Oxygen <=> Sarcosine + 5,10-Methylenetetrahydrofolate + Hydrogen peroxide (R01564, EC 1.5.3.10). Catalysed by dimethylglycine oxidase: CRH09_17885.
* 5-Methyltetrahydrofolate <=> Tetrahydrofolate. 5-Methyltetrahydrofolate + L-Homocysteine <=> Tetrahydrofolate + L-Methionine (R00946, EC 2.1.1.13). Catalysed by 5-methyltetrahydrofolate--homocysteine methyltransferase: metH (CRH09_17055).
* Tetrahydrofolate <=> 5,10-Methylenetetrahydrofolate. [Protein]-S8-aminomethyldihydrolipoyllysine + Tetrahydrofolate <=> Dihydrolipoylprotein + 5,10-Methylenetetrahydrofolate + Ammonia (R04125, EC 2.1.2.10). Catalysed by glycine cleavage system T protein (aminomethyltransferase): gcvT (CRH09_12315).
* 5,10-Methylenetetrahydrofolate <=> Dihydrofolate. dUMP + 5,10-Methylenetetrahydrofolate <=> Dihydrofolate + dTMP (R02101, EC 2.1.1.45). Catalysed by thymidylate synthase: CRH09_35715.
* Dihydrofolate <=> Tetrahydrofolate. Tetrahydrofolate + NAD+ <=> Dihydrofolate + NADH + H+ (R00936, EC 1.5.1.3). Catalysed by dihydrofolate reductase: CRH09_31775, CRH09_35720.
* Dihydrofolate <=> Tetrahydrofolate. Tetrahydrofolate + NADP+ <=> Dihydrofolate + NADPH + H+ (R00939, EC 1.5.1.3). Catalysed by dihydrofolate reductase: CRH09_31775, CRH09_35720.
* 5,10-Methylenetetrahydrofolate => 5-Methyltetrahydrofolate. 5-Methyltetrahydrofolate + NAD+ <=> 5,10-Methylenetetrahydrofolate + NADH + H+ (R07168, EC 1.5.1.54). Catalysed by methylenetetrahydrofolate reductase (NADH): CRH09_12585.
* 5,10-Methenyltetrahydrofolate => Folinic acid. Folinic acid <=> 5,10-Methenyltetrahydrofolate + H2O (R02300, EC 2.1.2.10). Catalysed by glycine cleavage system T protein (aminomethyltransferase): gcvT.
* Folinic acid => 5,10-Methenyltetrahydrofolate. ATP + Folinic acid + H+ <=> ADP + Orthophosphate + 5,10-Methenyltetrahydrofolate (R02301, EC 6.3.3.2). Catalysed by 5-formyltetrahydrofolate cyclo-ligase: CRH09_35455.
* 5,10-Methenyltetrahydrofolate => Tetrahydrofolate. 5'-Phosphoribosylglycinamide + 5,10-Methenyltetrahydrofolate + H2O <=> 5'-Phosphoribosyl-N-formylglycinamide + Tetrahydrofolate (R04326, EC 2.1.2.2). Catalysed by phosphoribosylglycinamide formyltransferase 1: CRH09_35595.
* 10-Formyltetrahydrofolate => Tetrahydrofolate. 10-Formyltetrahydrofolate + H2O <=> Formate + Tetrahydrofolate (R00944, EC 3.5.1.10). Catalysed by formyltetrahydrofolate deformylase: purU (CRH09_37115).
* 10-Formyltetrahydrofolate <=> Tetrahydrofolate. 10-Formyltetrahydrofolate + 5'-Phosphoribosylglycinamide <=> Tetrahydrofolate + 5'-Phosphoribosyl-N-formylglycinamide (R04325, EC 2.1.2.2). Catalysed by phosphoribosylglycinamide formyltransferase 1: CRH09_35595.
* 10-Formyltetrahydrofolate <=> Tetrahydrofolate. 10-Formyltetrahydrofolate + 1-(5'-Phosphoribosyl)-5-amino-4-imidazolecarboxamide <=> Tetrahydrofolate + 1-(5'-Phosphoribosyl)-5-formamido-4-imidazolecarboxamide (R04560, EC 2.1.2.3). Catalysed by phosphoribosylaminoimidazolecarboxamide formyltransferase / IMP cyclohydrolase: purH (CRH09_35590).
* L-Homocysteine => L-Methionine. S-Methyl-L-methionine + L-Homocysteine <=> 2 L-Methionine (R11063, EC 2.1.1.10). Catalysed by homocysteine S-methyltransferase: CRH09_07325.
* Folate => Tetrahydrofolate. Tetrahydrofolate + 2 NAD+ <=> Folate + 2 NADH + 2 H+ (R00937, EC 1.5.1.3). Catalysed by dihydrofolate reductase: CRH09_31775, CRH09_35720.
* Folate => Tetrahydrofolate. Tetrahydrofolate + 2 NADP+ <=> Folate + 2 NADPH + 2 H+ (R00940, EC 1.5.1.3). Catalysed by dihydrofolate reductase: CRH09_31775, CRH09_35720.
* Folate <=> Dihydrofolate. Dihydrofolate + NAD+ <=> Folate + NADH + H+ (R02235, EC 1.5.1.3). Catalysed by dihydrofolate reductase: CRH09_31775, CRH09_35720.
* Folate <=> Dihydrofolate. Dihydrofolate + NADP+ <=> Folate + NADPH + H+ (R02236, EC 1.5.1.3). Catalysed by dihydrofolate reductase: CRH09_31775, CRH09_35720.

## Other genes on the map
* lpdA (CRH09_11370): dihydrolipoyl dehydrogenase [K00382; EC 1.8.1.4]
* gcvH (CRH09_16550): glycine cleavage system protein H [K02437]
* gcvP (CRH09_16575): glycine dehydrogenase (aminomethyl-transferring) [K00281; EC 1.4.4.2]
* CRH09_17855: glycine cleavage system protein H [K02437]
* lpdA (CRH09_37415): dihydrolipoyl dehydrogenase [K00382; EC 1.8.1.4]

## Compounds on the reference map, across all species
ATP; S-Adenosyl-L-methionine; S-Adenosyl-L-homocysteine; Glycine; L-Serine; L-Methionine; L-Cysteine; Tetrahydrofolate; Choline; 5,10-Methylenetetrahydrofolate; L-Homocysteine; Adenosine; Sarcosine; 10-Formyltetrahydrofolate; dTMP; dUMP; Dihydrofolate; 5-Methyltetrahydrofolate; 5,10-Methenyltetrahydrofolate; Folate; Betaine aldehyde; 5-Formiminotetrahydrofolate; Betaine; N,N-Dimethylglycine; L-Cystathionine; Folinic acid

The pathway described above: One carbon pool by folate - Nocardia terpenica
KEGG pathway ntp00670
Class: Metabolism > Metabolism of cofactors and vitamins

## Modules complete in this genome
* Tetrahydrofolate biosynthesis, GTP => THF (M00126)
* Methionine degradation (M00035)
* Betaine biosynthesis, choline => betaine (M00555)
* Glycine cleavage system (M00621)

## Related pathways
* Glycine, serine and threonine metabolism; Cysteine and methionine metabolism; Folate biosynthesis
